Staphyloxanthin biosynthesis in Anaerobranca gottschalkii DSM 13577

Class: Carotenoid biosynthesis. Proteins placed by automatic annotation (unreviewed entries).

Other members. Genes: SAMN03080614_102428 (A0A1I0AN38)
